Organism: Ligilactobacillus equi DPC 6820. Proteins placed by automatic annotation (unreviewed entries).

Other members. Genes: LEQ_0509c (V7HY92), LEQ_1971c (V7I168)

Pathway: 1-deoxy-D-xylulose 5-phosphate biosynthesis (metabolic intermediate biosynthesis) in Ligilactobacillus equi DPC 6820.
